Organism: Staphylococcus argensis. Proteins placed by automatic annotation (unreviewed entries).

Sub-pathway: protein N(6)-(lipoyl)lysine from lipoate
Step 1 of 2: lipoate--protein ligase (EC 6.3.1.20). Genes: CD039_02550 (A0A2K4FED9)
  L-lysyl-[lipoyl-carrier protein] + (R)-lipoate + ATP = N(6)-[(R)-lipoyl]-L-lysyl-[lipoyl-carrier protein] + AMP + diphosphate + H(+) [RHEA:49288]

Pathway: protein lipoylation via exogenous pathway (protein modification) in Staphylococcus argensis.
